Tricarboxylic acid cycle in Rouxiella badensis

Class: Carbohydrate metabolism. Proteins placed by automatic annotation (unreviewed entries).

Sub-pathway: succinate from succinyl-CoA (ligase route)
Step 1 of 1: succinate--CoA ligase (ADP-forming) (EC 6.2.1.5); succinate--CoA ligase (GDP-forming) (EC 6.2.1.4). Genes: sucD (BS640_00900, A0A1X0WL51), sucC (BS640_00905, A0A1X0WL83)
  succinate + ATP + CoA = succinyl-CoA + ADP + phosphate [RHEA:17661]
  GTP + succinate + CoA = succinyl-CoA + GDP + phosphate [RHEA:22120]

Sub-pathway: fumarate from succinate (eukaryal route)
Step 1 of 1: succinate dehydrogenase (EC 1.3.5.1). Genes: BS640_00925 (A0A1X0WL47)
  a quinone + succinate = fumarate + a quinol [RHEA:40523]

Sub-pathway: (S)-malate from fumarate
Step 1 of 1: fumarate hydratase (EC 4.2.1.2). Genes: fumC (BS640_07970, A0A1X0WGV3)
  (S)-malate = fumarate + H2O [RHEA:12460]

Sub-pathway: oxaloacetate from (S)-malate (quinone route)
Step 1 of 1: malate dehydrogenase (quinone) (EC 1.1.5.4). Genes: mqo (BS640_20780, A0A1X0W9W8), mqo (BS640_08745, A0A1X0WGV1)
  (S)-malate + a quinone = a quinol + oxaloacetate [RHEA:46012]

Sub-pathway: isocitrate from oxaloacetate
Step 1 of 2: citrate synthase (unknown stereospecificity) (EC 2.3.3.16); citrate (Si)-synthase (EC 2.3.3.1). Genes: BS640_00940 (A0A1X0WL67)
  oxaloacetate + acetyl-CoA + H2O = citrate + CoA + H(+) [RHEA:16845]
Step 2 of 2: aconitate hydratase (EC 4.2.1.3). Genes: BS640_21515 (A0A1X0W9D1)
  citrate = D-threo-isocitrate [RHEA:10336]
Step 2 of 2: aconitate hydratase (EC 4.2.1.3); 2-methylisocitrate dehydratase (EC 4.2.1.99). Genes: BS640_02000 (A0A1X0WKF1)
  citrate = D-threo-isocitrate [RHEA:10336]
  (2S,3R)-3-hydroxybutane-1,2,3-tricarboxylate = 2-methyl-cis-aconitate + H2O [RHEA:17941]

Not placed at a step:
Other members. Genes: BS640_00930 (A0A1X0WL45)
